Transport in Carboxydothermus hydrogenoformans Z 2901
Subsystem of EMBL GEMs Carboxydothermus hydrogenoformans Z 2901, a genome-scale metabolic model of Carboxydothermus hydrogenoformans Z 2901. It holds 47 reactions and 48 genes.
The model file names no subsystems; reactions are grouped by the subsystem or pathway that their identifiers have in BiGG, VMH, KEGG or MetaCyc, so a group may be only a fragment of its pathway.

- H+ [extracellular space] + 2-Phosphoglycolate [extracellular space] ⇌ 2-Phosphoglycolate [cytosol] + H+ [cytosol]. 2 Phosphoglycolate transport inout via proton symport, no gene assigned.
- 3'-AMP [extracellular space] + H+ [extracellular space] ⇌ H+ [cytosol] + 3'-AMP [cytosol]. 3  AMP transport inout via proton symport, no gene assigned.
- 3'-cmp [extracellular space] + H+ [extracellular space] ⇌ H+ [cytosol] + 3'-cmp [cytosol]. 3  CMP transport in via proton symport, no gene assigned.
- 3'-GMP [extracellular space] + H+ [extracellular space] ⇌ H+ [cytosol] + 3'-GMP [cytosol]. Guanosine 3  phsophate transport inout via proton symport, no gene assigned.
- 3'-UMP [extracellular space] + H+ [extracellular space] ⇌ H+ [cytosol] + 3'-UMP [cytosol]. 3  UMP transport in via proton symport, no gene assigned.
- 4-Aminobenzoate [extracellular space] ⇌ 4-Aminobenzoate [cytosol]. 4 aminobenzoate extracellular to cytosol, no gene assigned.
- ATP [cytosol] + H2O [cytosol] + L-Alanine [extracellular space] → ADP [cytosol] + L-Alanine [cytosol] + H+ [cytosol] + Phosphate [cytosol]. L-alanine transport via ABC system, encoded by WP_011345114.1 and WP_011345115.1 and WP_011345116.1 and WP_011345117.1 and WP_011345120.1.
- ATP [cytosol] + Cadmium [cytosol] + H2O [cytosol] → ADP [cytosol] + H+ [cytosol] + Phosphate [cytosol] + Cadmium [extracellular space]. Cadmium transport out via ABC system (EC 3.6.3.46), encoded by WP_083757261.1.
- Phosphoenolpyruvate [cytosol] + Cellobiose [extracellular space] → Pyruvate [periplasm] + 6pgg c [cytosol]. Cellobiose transport via PEP:Pyr PTS, no gene assigned.
- Citrate [extracellular space] + H+ [extracellular space] + Nickel [extracellular space] → Citrate [cytosol] + H+ [cytosol] + Nickel [cytosol]. Citrate transport in via Ni complex, no gene assigned.
- ATP [cytosol] + H2O [cytosol] + Co2+ [extracellular space] → ADP [cytosol] + Co2+ [cytosol] + H+ [cytosol] + Phosphate [cytosol]. Cobalt transport via ABC system, encoded by (WP_011343686.1 and WP_011343687.1 and WP_011344528.1) or (WP_011345159.1 and WP_011345160.1 and WP_011345161.1).
- Cytosine [extracellular space] + H+ [extracellular space] → Cytosine [cytosol] + H+ [cytosol]. Cytosine transport in via proton symport, encoded by WP_011344245.1.
- ATP [cytosol] + Cu2+ [cytosol] + H2O [cytosol] → ADP [cytosol] + H+ [cytosol] + Phosphate [cytosol] + Cu2+ [extracellular space]. Copper export via ATPase (EC 3.6.3.4), encoded by WP_011343862.1 or WP_011343863.1.
- D-Alanine [extracellular space] + H+ [extracellular space] ⇌ D-Alanine [cytosol] + H+ [cytosol]. D-alanine transport via proton symport, encoded by WP_011343023.1 or WP_011345323.1.
- ATP [cytosol] + H2O [cytosol] + Cys-Gly [extracellular space] → ADP [cytosol] + Cys-Gly [cytosol] + H+ [cytosol] + Phosphate [cytosol]. Dipeptide transport via ABC system  cgly, encoded by WP_011345232.1 and WP_011345233.1 and WP_049752102.1 and WP_083757346.1.
- H+ [extracellular space] + D-Serine [extracellular space] ⇌ H+ [cytosol] + D-Serine [cytosol]. D-serine transport via proton symport, encoded by WP_011345323.1.
- ATP [cytosol] + H2O [cytosol] + Fe2+ [extracellular space] → ADP [cytosol] + Fe2+ [cytosol] + H+ [cytosol] + Phosphate [cytosol]. Iron (II) transport via ABC system, encoded by WP_011342979.1.
- ATP [cytosol] + H2O [cytosol] + Fe3+ [extracellular space] → ADP [cytosol] + Fe3+ [cytosol] + H+ [cytosol] + Phosphate [cytosol]. Iron (III) transport via ABC system (EC 3.6.3.30), encoded by WP_011343385.1 and WP_011345078.1 and WP_011345079.1.
- Formate [extracellular space] + H+ [extracellular space] → Formate [cytosol] + H+ [cytosol]. Formate transport in via proton symport, encoded by WP_011343313.1.
- Fumarate [extracellular space] + H+ [extracellular space] ⇌ Fumarate [cytosol] + H+ [cytosol]. Fumarate reversible transport via symport, encoded by WP_011343008.1.
- Phosphoenolpyruvate [cytosol] + Galactitol [extracellular space] → Galactitol 1-phosphate [cytosol] + Pyruvate [cytosol]. Galactitol transport via PEP:Pyr PTS, no gene assigned.
- D-Glucuronate [extracellular space] + H+ [extracellular space] ⇌ D-Glucuronate [cytosol] + H+ [cytosol]. D-glucuronate transport via proton symport, reversible, encoded by WP_011344167.1.
- ATP [cytosol] + H2O [cytosol] + L-Glutamine [extracellular space] → ADP [cytosol] + L-Glutamine [cytosol] + H+ [cytosol] + Phosphate [cytosol]. L-glutamine transport via ABC system (EC 3.6.3.21), encoded by WP_011343438.1 and WP_011343439.1 and WP_011343440.1.
- ATP [cytosol] + H2O [cytosol] + L-Glutamate [extracellular space] → ADP [cytosol] + L-Glutamate [cytosol] + H+ [cytosol] + Phosphate [cytosol]. L-glutamate transport via ABC system (EC 3.6.3.21), encoded by WP_011343439.1 and WP_011343440.1.
- Glycine betaine [extracellular space] + H+ [extracellular space] ⇌ Glycine betaine [cytosol] + H+ [cytosol]. Glycine betaine transport via proton symport, reversible, no gene assigned.
- Glycerol [extracellular space] → Glycerol [cytosol]. Glycerol transport via uniport (facilitated diffusion), encoded by WP_011344734.1.
- H+ [periplasm] + Hexadecanoate (n-C16:0) [periplasm] → H+ [cytosol] + Hexadecanoate (n-C16:0) [cytosol]. Hexadecanoate transport via proton symport, encoded by WP_011345425.1.
- Hg2+ [extracellular space] ⇌ Hg2+ [cytosol]. Mercury transport, no gene assigned.
- Indole 3 acetaldehyde [cytosol] ⇌ Indole 3 acetaldehyde [extracellular space]. Indoleacetaldehyde transport  extracellular, no gene assigned.
- ATP [cytosol] + H2O [cytosol] + L-Isoleucine [extracellular space] → ADP [cytosol] + H+ [cytosol] + L-Isoleucine [cytosol] + Phosphate [cytosol]. L-isoleucine transport via ABC system, encoded by WP_011345114.1 and WP_011345115.1 and WP_011345116.1 and WP_011345117.1 and WP_011345120.1.
- ATP [cytosol] + H2O [cytosol] + L-Leucine [extracellular space] → ADP [cytosol] + H+ [cytosol] + L-Leucine [cytosol] + Phosphate [cytosol]. L-leucine transport via ABC system, encoded by WP_011345114.1 and WP_011345115.1 and WP_011345116.1 and WP_011345117.1 and WP_011345120.1.
- L-Lysine [cytosol] + H+ [extracellular space] → H+ [cytosol] + L-Lysine [extracellular space]. L lysine transport out via proton antiport reversible, encoded by WP_011344517.1.
- H+ [extracellular space] + L-Malate [extracellular space] ⇌ H+ [cytosol] + L-Malate [cytosol]. L malate reversible transport via proton symport, encoded by WP_011343008.1.
- ATP [cytosol] + H2O [cytosol] + L-Methionine [extracellular space] → ADP [cytosol] + H+ [cytosol] + L-Methionine [cytosol] + Phosphate [cytosol]. L-methionine transport via ABC system, encoded by WP_011345290.1 and WP_011345291.1 and WP_011345292.1.
- Magnesium [extracellular space] → Magnesium [cytosol]. Magnesium transport in/out via permease (no H+), encoded by WP_011343322.1 or WP_011345460.1.
- H+ [extracellular space] + Mn2+ [extracellular space] → H+ [cytosol] + Mn2+ [cytosol]. Manganese transport in via proton symport, encoded by WP_011343323.1 or WP_011344526.1 or WP_011345319.1.
- H+ [periplasm] + Undecaprenyl diphosphate galactose-rhamnose-mannose-abequose-acetyl [cytosol] → H+ [cytosol] + Undecaprenyl diphosphate galactose-rhamnose-mannose-abequose-acetyl [periplasm]. O-antigen unit (O5) translocase, no gene assigned.
- Undecaprenyl diphosphate galactose-rhamnose-mannose-abequose-acetyl [periplasm] → Undecaprenyl diphosphate galactose-rhamnose-mannose-abequose-acetyl [extracellular space]. O-antigen unit (O5) translocase, no gene assigned.
- H+ [extracellular space] + Phenylacetic acid [extracellular space] ⇌ H+ [cytosol] + Phenylacetic acid [cytosol]. PACt2r, no gene assigned.
- ATP [cytosol] + H2O [cytosol] + Phosphate [extracellular space] → ADP [cytosol] + H+ [cytosol] + 2 Phosphate [cytosol]. Phosphate transport via ABC system (EC 3.6.3.27), encoded by WP_028052938.1.
- H+ [extracellular space] + L-Serine [extracellular space] ⇌ H+ [cytosol] + L-Serine [cytosol]. L serine reversible transport via proton symport, encoded by WP_011345323.1.
- H+ [extracellular space] + Sulfate [extracellular space] → H+ [cytosol] + Sulfate [cytosol]. Sulfate transport in via proton symport, encoded by WP_011343057.1.
- Sulfur [extracellular space] ⇌ Sulfur [cytosol]. Sulfur diffusion, spontaneous (no gene).
- H+ [extracellular space] + Uracil [extracellular space] → H+ [cytosol] + Uracil [cytosol]. Uracil transport in via proton symport, encoded by WP_011344908.1.
- H+ [extracellular space] + Urate [extracellular space] ⇌ H+ [cytosol] + Urate [cytosol]. Urate permease, no gene assigned.
- ATP [cytosol] + H2O [cytosol] + L-Valine [extracellular space] → ADP [cytosol] + H+ [cytosol] + Phosphate [cytosol] + L-Valine [cytosol]. L-valine transport via ABC system, encoded by WP_011345114.1 and WP_011345115.1 and WP_011345116.1 and WP_011345117.1 and WP_011345120.1.
- ATP [cytosol] + H2O [cytosol] + Zinc [extracellular space] → ADP [cytosol] + H+ [cytosol] + Phosphate [cytosol] + Zinc [cytosol]. Zinc transport via ABC system (EC 3.6.3.5), encoded by WP_049752053.1 and WP_083757247.1 and WP_083757249.1.

Genes: WP_011345114.1, WP_011345115.1, WP_011345116.1, WP_011345117.1, WP_011345120.1, WP_083757261.1, WP_011343686.1, WP_011343687.1, WP_011344528.1, WP_011345159.1, WP_011345160.1, WP_011345161.1, WP_011344245.1, WP_011343862.1, WP_011343863.1, WP_011343023.1, WP_011345323.1, WP_011345232.1, WP_011345233.1, WP_049752102.1, WP_083757346.1, WP_011342979.1, WP_011343385.1, WP_011345078.1, WP_011345079.1, WP_011343313.1, WP_011343008.1, WP_011344167.1, WP_011343438.1, WP_011343439.1, WP_011343440.1, WP_011344734.1, WP_011345425.1, WP_011344517.1, WP_011345290.1, WP_011345291.1, WP_011345292.1, WP_011343322.1, WP_011345460.1, WP_011343323.1, WP_011344526.1, WP_011345319.1, WP_028052938.1, WP_011343057.1, WP_011344908.1, WP_049752053.1, WP_083757247.1, WP_083757249.1